A KEGG organism pathway
Organism: Temperatibacter marinus (Prokaryotes > Bacteria > Alphaproteobacteria > Temperatibacter)
Genes are placed on KEGG's reference pathway by orthology. The organism may not use every step.

Reaction sequence 1
1) 5-Phospho-alpha-D-ribose 1-diphosphate + L-Glutamine => 5-Phosphoribosylamine. 5-Phosphoribosylamine + Diphosphate + L-Glutamate <=> L-Glutamine + 5-Phospho-alpha-D-ribose 1-diphosphate + H2O (R01072, EC 2.4.2.14). Catalysed by amidophosphoribosyltransferase: purF (QGN29_11270).
2) 5-Phosphoribosylamine => 5'-Phosphoribosylglycinamide. ATP + 5-Phosphoribosylamine + Glycine <=> ADP + Orthophosphate + 5'-Phosphoribosylglycinamide (R04144, EC 6.3.4.13). Catalysed by phosphoribosylamine---glycine ligase: purD (QGN29_08515).
3) 5'-Phosphoribosylglycinamide => 5'-Phosphoribosyl-N-formylglycinamide. 10-Formyltetrahydrofolate + 5'-Phosphoribosylglycinamide <=> Tetrahydrofolate + 5'-Phosphoribosyl-N-formylglycinamide (R04325, EC 2.1.2.2). Catalysed by phosphoribosylglycinamide formyltransferase 1: purN (QGN29_11500). Alternatively: Formate + ATP + 5'-Phosphoribosylglycinamide <=> ADP + Orthophosphate + 5'-Phosphoribosyl-N-formylglycinamide (R06974, EC 6.3.1.21). Catalysed by phosphoribosylglycinamide formyltransferase 2: purT (QGN29_02930).
4) 5'-Phosphoribosyl-N-formylglycinamide => 2-(Formamido)-N1-(5'-phosphoribosyl)acetamidine. ATP + 5'-Phosphoribosyl-N-formylglycinamide + L-Glutamine + H2O <=> ADP + Orthophosphate + 2-(Formamido)-N1-(5'-phosphoribosyl)acetamidine + L-Glutamate (R04463, EC 6.3.5.3). Catalysed by phosphoribosylformylglycinamidine synthase subunit PurS: purS (QGN29_11700); phosphoribosylformylglycinamidine synthase subunit PurQ / glutaminase: purQ (QGN29_11695); phosphoribosylformylglycinamidine synthase subunit PurL: purL (QGN29_11690).
5) 2-(Formamido)-N1-(5'-phosphoribosyl)acetamidine => Aminoimidazole ribotide. ATP + 2-(Formamido)-N1-(5'-phosphoribosyl)acetamidine <=> ADP + Orthophosphate + Aminoimidazole ribotide (R04208, EC 6.3.3.1). Catalysed by phosphoribosylformylglycinamidine cyclo-ligase: purM (QGN29_11505).
6) Aminoimidazole ribotide => 5-Carboxyamino-1-(5-phospho-D-ribosyl)imidazole. ATP + Aminoimidazole ribotide + HCO3- <=> ADP + Orthophosphate + 5-Carboxyamino-1-(5-phospho-D-ribosyl)imidazole (R07404, EC 6.3.4.18). Catalysed by 5-(carboxyamino)imidazole ribonucleotide synthase: QGN29_01785.
7) 5-Carboxyamino-1-(5-phospho-D-ribosyl)imidazole <=> 1-(5-Phospho-D-ribosyl)-5-amino-4-imidazolecarboxylate (R07405, EC 5.4.99.18). Catalysed by 5-(carboxyamino)imidazole ribonucleotide mutase: purE (QGN29_01780).
8) 1-(5-Phospho-D-ribosyl)-5-amino-4-imidazolecarboxylate <=> 1-(5'-Phosphoribosyl)-5-amino-4-(N-succinocarboxamide)-imidazole. ATP + 1-(5-Phospho-D-ribosyl)-5-amino-4-imidazolecarboxylate + L-Aspartate <=> ADP + Orthophosphate + 1-(5'-Phosphoribosyl)-5-amino-4-(N-succinocarboxamide)-imidazole (R04591, EC 6.3.2.6). Catalysed by phosphoribosylaminoimidazole-succinocarboxamide synthase: QGN29_11705.
9) 1-(5'-Phosphoribosyl)-5-amino-4-(N-succinocarboxamide)-imidazole <=> 1-(5'-Phosphoribosyl)-5-amino-4-imidazolecarboxamide. 1-(5'-Phosphoribosyl)-5-amino-4-(N-succinocarboxamide)-imidazole <=> Fumarate + 1-(5'-Phosphoribosyl)-5-amino-4-imidazolecarboxamide (R04559, EC 4.3.2.2). Catalysed by adenylosuccinate lyase: purB (QGN29_13290).
10) 1-(5'-Phosphoribosyl)-5-amino-4-imidazolecarboxamide => 1-(5'-Phosphoribosyl)-5-formamido-4-imidazolecarboxamide. 10-Formyltetrahydrofolate + 1-(5'-Phosphoribosyl)-5-amino-4-imidazolecarboxamide <=> Tetrahydrofolate + 1-(5'-Phosphoribosyl)-5-formamido-4-imidazolecarboxamide (R04560, EC 2.1.2.3). Catalysed by phosphoribosylaminoimidazolecarboxamide formyltransferase / IMP cyclohydrolase: purH (QGN29_06980).
11) 1-(5'-Phosphoribosyl)-5-formamido-4-imidazolecarboxamide <=> IMP. IMP + H2O <=> 1-(5'-Phosphoribosyl)-5-formamido-4-imidazolecarboxamide (R01127, EC 3.5.4.10). Catalysed by phosphoribosylaminoimidazolecarboxamide formyltransferase / IMP cyclohydrolase: purH.

Reaction sequence 2
1) IMP => Xanthosine 5'-phosphate. IMP + NAD+ + H2O <=> Xanthosine 5'-phosphate + NADH + H+ (R01130, EC 1.1.1.205). Catalysed by IMP dehydrogenase: guaB (QGN29_11450).
2) Xanthosine 5'-phosphate => GMP. ATP + Xanthosine 5'-phosphate + Ammonia <=> AMP + Diphosphate + GMP (R01230, EC 6.3.5.2). Catalysed by GMP synthase (glutamine-hydrolysing): guaA (QGN29_11545). Alternatively: ATP + Xanthosine 5'-phosphate + L-Glutamine + H2O <=> AMP + Diphosphate + GMP + L-Glutamate (R01231, EC 6.3.5.2). Catalysed by GMP synthase (glutamine-hydrolysing): guaA.
3) GMP <=> GDP. ATP + GMP <=> ADP + GDP (R00332, EC 2.7.4.8). Catalysed by guanylate kinase: gmk (QGN29_12375).
4) GDP <=> GTP. ATP + GDP <=> ADP + GTP (R00330, EC 2.7.4.6). Catalysed by nucleoside-diphosphate kinase: ndk (QGN29_11490).

Reaction sequence 3
1) IMP => N6-(1,2-Dicarboxyethyl)-AMP. GTP + IMP + L-Aspartate <=> GDP + Orthophosphate + N6-(1,2-Dicarboxyethyl)-AMP (R01135, EC 6.3.4.4). Catalysed by adenylosuccinate synthase: QGN29_01920.
2) N6-(1,2-Dicarboxyethyl)-AMP => AMP. N6-(1,2-Dicarboxyethyl)-AMP <=> Fumarate + AMP (R01083, EC 4.3.2.2). Catalysed by adenylosuccinate lyase: purB.
3) AMP <=> ADP. ATP + AMP <=> 2 ADP (R00127, EC 2.7.4.3). Catalysed by adenylate kinase: QGN29_00130.
4) ADP <=> ATP. ATP + NDP <=> ADP + Nucleoside triphosphate (R00331, EC 2.7.4.6). Catalysed by nucleoside-diphosphate kinase: ndk.

Reaction sequence 4
1) ADP => dADP. dADP + Thioredoxin disulfide + H2O <=> Thioredoxin + ADP (R02017, EC 1.17.4.1). Catalysed by ribonucleoside-diphosphate reductase alpha chain: QGN29_02830; ribonucleoside-diphosphate reductase beta chain: QGN29_02835.
2) dADP <=> dATP. ATP + dADP <=> ADP + dATP (R01137, EC 2.7.4.6). Catalysed by nucleoside-diphosphate kinase: ndk.
3) New starting compound: GDP => dGDP. dGDP + Thioredoxin disulfide + H2O <=> GDP + Thioredoxin (R02019, EC 1.17.4.1). Catalysed by ribonucleoside-diphosphate reductase alpha chain: QGN29_02830; ribonucleoside-diphosphate reductase beta chain: QGN29_02835.
4) dGDP <=> dGTP. ATP + dGDP <=> ADP + dGTP (R01857, EC 2.7.4.6). Catalysed by nucleoside-diphosphate kinase: ndk.
5) New starting compound: CDP => dCDP. dCDP + Thioredoxin disulfide + H2O <=> Thioredoxin + CDP (R02024, EC 1.17.4.1). Catalysed by ribonucleoside-diphosphate reductase alpha chain: QGN29_02830; ribonucleoside-diphosphate reductase beta chain: QGN29_02835.
6) dCDP => dCTP. ATP + dCDP <=> ADP + dCTP (R02326, EC 2.7.4.6). Catalysed by nucleoside-diphosphate kinase: ndk.
7) New starting compound: UDP => dUDP. dUDP + Thioredoxin disulfide + H2O <=> Thioredoxin + UDP (R02018, EC 1.17.4.1). Catalysed by ribonucleoside-diphosphate reductase alpha chain: QGN29_02830; ribonucleoside-diphosphate reductase beta chain: QGN29_02835.
8) dUDP => dUTP. ATP + dUDP <=> ADP + dUTP (R02331, EC 2.7.4.6). Catalysed by nucleoside-diphosphate kinase: ndk.

Reaction sequence 5 (genes listed for only part of it)
1) AMP => IMP. Reaction R00181. No gene is listed for this step.
2) IMP => Inosine. IMP + H2O <=> Inosine + Orthophosphate (R01126, EC 3.1.3.5). Catalysed by 5'/3'-nucleotidase: surE (QGN29_13800).
3) From the substrate of step 1: AMP => Adenosine. AMP + H2O <=> Adenosine + Orthophosphate (R00183, EC 3.1.3.5). Catalysed by 5'/3'-nucleotidase: surE.
4) Adenosine => Inosine. Adenosine + H2O <=> Inosine + Ammonia (R01560, EC 3.5.4.4). Catalysed by purine-nucleoside/S-methyl-5'-thioadenosine phosphorylase / adenosine deaminase: pgeF (QGN29_08850).
5) Inosine <=> Hypoxanthine. Inosine + Orthophosphate <=> Hypoxanthine + alpha-D-Ribose 1-phosphate (R01863, EC 2.4.2.1). Catalysed by purine-nucleoside phosphorylase: QGN29_02085; purine-nucleoside/S-methyl-5'-thioadenosine phosphorylase / adenosine deaminase: pgeF.
6) Hypoxanthine => Xanthine. Reaction R01768 or R01769. No gene is listed for this step.
7) Xanthine => Urate. Reaction R02103 or R02107. No gene is listed for this step.

Reaction sequence 6 (genes listed for only part of it)
1) GMP => Guanosine. GMP + H2O <=> Guanosine + Orthophosphate (R01227, EC 3.1.3.5). Catalysed by 5'/3'-nucleotidase: surE.
2) Guanosine <=> Guanine. Guanosine + Orthophosphate <=> Guanine + alpha-D-Ribose 1-phosphate (R02147, EC 2.4.2.1). Catalysed by purine-nucleoside phosphorylase: QGN29_02085; purine-nucleoside/S-methyl-5'-thioadenosine phosphorylase / adenosine deaminase: pgeF.
3) Guanine => Xanthine. Reaction R01676. No gene is listed for this step.
4) Xanthine => Urate. Reaction R02103 or R02107. No gene is listed for this step.

Further reactions
D-Ribose 5-phosphate => 5-Phospho-alpha-D-ribose 1-diphosphate. ATP + D-Ribose 5-phosphate <=> AMP + 5-Phospho-alpha-D-ribose 1-diphosphate (R01049, EC 2.7.6.1). Catalysed by ribose-phosphate pyrophosphokinase: QGN29_08845.
Hypoxanthine => IMP. IMP + Diphosphate <=> Hypoxanthine + 5-Phospho-alpha-D-ribose 1-diphosphate (R01132, EC 2.4.2.8). Catalysed by hypoxanthine phosphoribosyltransferase: QGN29_06270.
Adenine <=> Deoxyadenosine. Deoxyadenosine + Orthophosphate <=> Adenine + 2-Deoxy-D-ribose 1-phosphate (R02557, EC 2.4.2.1). Catalysed by purine-nucleoside phosphorylase: QGN29_02085.
dAMP <=> dADP. ATP + dAMP <=> ADP + dADP (R01547, EC 2.7.4.3). Catalysed by adenylate kinase: QGN29_00130.
dAMP <=> Deoxyadenosine. dAMP + H2O <=> Deoxyadenosine + Orthophosphate (R02088, EC 3.1.3.5). Catalysed by 5'/3'-nucleotidase: surE.
Deoxyinosine <=> Hypoxanthine. Deoxyinosine + Orthophosphate <=> Hypoxanthine + 2-Deoxy-D-ribose 1-phosphate (R02748, EC 2.4.2.1). Catalysed by purine-nucleoside phosphorylase: QGN29_02085.
Adenosine <=> Adenine. Adenosine + Orthophosphate <=> Adenine + alpha-D-Ribose 1-phosphate (R01561, EC 2.4.2.1). Catalysed by purine-nucleoside phosphorylase: QGN29_02085; purine-nucleoside/S-methyl-5'-thioadenosine phosphorylase / adenosine deaminase: pgeF.
Xanthine => Xanthosine 5'-phosphate. Xanthosine 5'-phosphate + Diphosphate <=> Xanthine + 5-Phospho-alpha-D-ribose 1-diphosphate (R02142, EC 2.4.2.8). Catalysed by hypoxanthine phosphoribosyltransferase: QGN29_06270.
Xanthosine 5'-phosphate => Xanthosine. Xanthosine 5'-phosphate + H2O <=> Xanthosine + Orthophosphate (R02719, EC 3.1.3.5). Catalysed by 5'/3'-nucleotidase: surE.
Xanthosine <=> Xanthine. Xanthosine + Orthophosphate <=> Xanthine + alpha-D-Ribose 1-phosphate (R02297, EC 2.4.2.1). Catalysed by purine-nucleoside phosphorylase: QGN29_02085.
ATP => AMP. ATP + H2O <=> AMP + Diphosphate (R00087, EC 3.6.1.9). Catalysed by nucleoside triphosphate diphosphatase: mazG (QGN29_11850).
Guanine => GMP. GMP + Diphosphate <=> Guanine + 5-Phospho-alpha-D-ribose 1-diphosphate (R01229, EC 2.4.2.8). Catalysed by hypoxanthine phosphoribosyltransferase: QGN29_06270.
dGTP => dGMP. dGTP + H2O <=> dGMP + Diphosphate (R01855, EC 3.6.1.-). Catalysed by XTP/dITP diphosphohydrolase: rdgB (QGN29_04580).
dGMP <=> Deoxyguanosine. dGMP + H2O <=> Deoxyguanosine + Orthophosphate (R01968, EC 3.1.3.5). Catalysed by 5'/3'-nucleotidase: surE.
dGMP <=> dGDP. ATP + dGMP <=> ADP + dGDP (R02090, EC 2.7.4.8). Catalysed by guanylate kinase: gmk.
N6-Succino-2-amino-2'-deoxyadenylate => dZMP. N6-Succino-2-amino-2'-deoxyadenylate <=> dZMP + Fumarate (R12851, EC 4.3.2.2). Catalysed by adenylosuccinate lyase: purB.
dZMP => dZDP. dZMP + ATP <=> dZDP + ADP (R12852, EC 2.7.4.8). Catalysed by guanylate kinase: gmk.
dZDP => dZTP. dZDP + ATP <=> dZTP + ADP (R12853, EC 2.7.4.6). Catalysed by nucleoside-diphosphate kinase: ndk.
Deoxyguanosine <=> Guanine. Deoxyguanosine + Orthophosphate <=> Guanine + 2-Deoxy-D-ribose 1-phosphate (R01969, EC 2.4.2.1). Catalysed by purine-nucleoside phosphorylase: QGN29_02085.
dGTP => Deoxyguanosine. dGTP + H2O <=> Deoxyguanosine + Triphosphate (R01856, EC 3.1.5.1). Catalysed by dGTPase: QGN29_13855.
GTP => GMP. GTP + H2O <=> GMP + Diphosphate (R00426, EC 3.6.1.9). Catalysed by nucleoside triphosphate diphosphatase: mazG.
GTP => Guanosine 3'-diphosphate 5'-triphosphate. ATP + GTP <=> AMP + Guanosine 3'-diphosphate 5'-triphosphate (R00429, EC 2.7.6.5). Catalysed by GTP diphosphokinase / guanosine-3',5'-bis(diphosphate) 3'-diphosphatase: QGN29_10505.
Guanosine 3'-diphosphate 5'-triphosphate <=> Guanosine 3',5'-bis(diphosphate). Guanosine 3'-diphosphate 5'-triphosphate + H2O <=> Guanosine 3',5'-bis(diphosphate) + Orthophosphate (R03409, EC 3.6.1.11, 3.6.1.40). Catalysed by exopolyphosphatase / guanosine-5'-triphosphate,3'-diphosphate pyrophosphatase: QGN29_11435, QGN29_11530.
Guanosine 3',5'-bis(diphosphate) <=> GDP. Guanosine 3',5'-bis(diphosphate) + H2O <=> GDP + Diphosphate (R00336, EC 3.1.7.2). Catalysed by GTP diphosphokinase / guanosine-3',5'-bis(diphosphate) 3'-diphosphatase: QGN29_10505.
IDP <=> ITP. ATP + IDP <=> ADP + ITP (R00722, EC 2.7.4.6). Catalysed by nucleoside-diphosphate kinase: ndk.
ITP => IMP. ITP + H2O <=> IMP + Diphosphate (R00720, EC 3.6.1.66). Catalysed by XTP/dITP diphosphohydrolase: rdgB; nucleoside triphosphate diphosphatase: mazG.
alpha-D-Ribose 1-phosphate <=> D-Ribose 5-phosphate (R01057, EC 5.4.2.7). Catalysed by phosphopentomutase: QGN29_02095.
XTP => Xanthosine 5'-phosphate. XTP + H2O <=> Xanthosine 5'-phosphate + Diphosphate (R02720, EC 3.6.1.66). Catalysed by XTP/dITP diphosphohydrolase: rdgB.
dIDP <=> dITP. ATP + dIDP <=> ADP + dITP (R03530, EC 2.7.4.6). Catalysed by nucleoside-diphosphate kinase: ndk.
dITP => 2'-Deoxyinosine 5'-phosphate. dITP + H2O <=> 2'-Deoxyinosine 5'-phosphate + Diphosphate (R03531, EC 3.6.1.66). Catalysed by XTP/dITP diphosphohydrolase: rdgB.
2',3'-Cyclic AMP => 3'-AMP. 2',3'-Cyclic AMP + H2O <=> 3'-AMP (R03537, EC 3.1.4.16). Catalysed by 2',3'-cyclic-nucleotide 2'-phosphodiesterase / 3'-nucleotidase: QGN29_05140; 2',3'-cyclic-nucleotide 2'-phosphodiesterase: QGN29_06470.
3'-AMP => Adenosine. 3'-AMP + H2O <=> Adenosine + Orthophosphate (R01562, EC 3.1.3.6). Catalysed by 2',3'-cyclic-nucleotide 2'-phosphodiesterase / 3'-nucleotidase: QGN29_05140; 5'/3'-nucleotidase: surE.
2',3'-Cyclic GMP => Guanosine 3'-phosphate. 2',3'-Cyclic GMP + H2O <=> Guanosine 3'-phosphate (R05135, EC 3.1.4.16). Catalysed by 2',3'-cyclic-nucleotide 2'-phosphodiesterase / 3'-nucleotidase: QGN29_05140; 2',3'-cyclic-nucleotide 2'-phosphodiesterase: QGN29_06470.
Guanosine 3'-phosphate => Guanosine. Guanosine 3'-phosphate + H2O <=> Guanosine + Orthophosphate (R02148, EC 3.1.3.6). Catalysed by 2',3'-cyclic-nucleotide 2'-phosphodiesterase / 3'-nucleotidase: QGN29_05140; 5'/3'-nucleotidase: surE.
Sulfate => Adenylyl sulfate. ATP + Sulfate <=> Diphosphate + Adenylyl sulfate (R00529, EC 2.7.7.4). Catalysed by bifunctional enzyme CysN/CysC: cysN (QGN29_02160); sulfate adenylyltransferase subunit 2: cysD (QGN29_02155).
Adenylyl sulfate => 3'-Phosphoadenylyl sulfate. ATP + Adenylyl sulfate <=> ADP + 3'-Phosphoadenylyl sulfate (R00509, EC 2.7.1.25). Catalysed by bifunctional enzyme CysN/CysC: cysN.

The pathway described above: Purine metabolism - Temperatibacter marinus
KEGG pathway tmk00230
Class: Metabolism > Nucleotide metabolism

Modules complete in this genome
De novo purine biosynthesis, PRPP + glutamine => IMP (M00048)
Adenine ribonucleotide biosynthesis, IMP => ADP,ATP (M00049)
Guanine ribonucleotide biosynthesis, IMP => GDP,GTP (M00050)
Deoxyribonucleotide biosynthesis, ADP/GDP/CDP/UDP => dATP/dGTP/dCTP/dUTP (M00053)
PRPP biosynthesis, ribose-5P => PRPP (M00005)
